Carbohydrate-active enzymes of one genome, by CAZy family (locus or protein name [GenBank protein]).
Glycoside Hydrolases (GH) in 16 proteins; GlycosylTransferases (GT) in 41 proteins; Carbohydrate Esterases (CE) in 5 proteins; Carbohydrate-Binding Modules (CBM) in 11 proteins

GH3
  QH639_12840 (NagZ) [WGT41627.1]
GH13
  QH639_07670 [WGT40633.1]
GH23
  QH639_07760 [WGT40650.1]
  QH639_01730 [WGT39551.1]
GH24
  QH639_15925 (fragment) [WGT37324.1]
GH25
  QH639_10375 [WGT41158.1]
GH73
  QH639_24770 [WGT38956.1]
  QH639_24695 [WGT38941.1]
GH73+CBM50
  QH639_14655 [WGT37086.1]
GH104
  QH639_20565 [WGT38182.1]
GH108
  QH639_20360 [WGT38150.1]
GH170
  QH639_10650 [WGT41211.1]
GHnc
  QH639_09270 [WGT40944.1]
  QH639_05930 [WGT40313.1]
GT2
  QH639_07450 [WGT40591.1]
  QH639_09580 [WGT41002.1]
  QH639_07385 [WGT40580.1]
  QH639_06640 [WGT40438.1]
  QH639_07455 [WGT41686.1]
  QH639_00875 [WGT39414.1]
  QH639_00425 [WGT39330.1]
  QH639_03640 [WGT39884.1]
  QH639_20450 [WGT38166.1]
  QH639_25765 [WGT39145.1]
  QH639_21580 [WGT38375.1]
  QH639_20440 [WGT38164.1]
  QH639_20320 [WGT38143.1]
  QH639_20455 [WGT38167.1]
  QH639_23460 [WGT38731.1]
  QH639_20465 [WGT38169.1]
GT4
  QH639_09575 [WGT41001.1]
  QH639_02315 (BshA) [WGT39653.1]
  QH639_23470 [WGT38733.1]
  QH639_03120 [WGT39804.1]
  QH639_00325 [WGT39312.1]
  QH639_20460 [WGT38168.1]
  QH639_23475 [WGT38734.1]
  QH639_03130 [WGT39806.1]
  QH639_20310 [WGT38141.1]
GT26
  QH639_24775 [WGT38957.1]
GT51
  QH639_04725 [WGT40088.1]
  QH639_25325 [WGT39061.1]
  QH639_13740 [WGT36909.1]
  QH639_00705 [WGT39385.1]
GT116
  QH639_21600 (fragment) [WGT38379.1]
GT119
  QH639_08630 (FtsW) [WGT40820.1]
  QH639_08430 [WGT40780.1]
  QH639_01895 [WGT39574.1]
  QH639_25485 [WGT39093.1]
GT122
  QH639_21595 [WGT38378.1]
GT123
  QH639_20325 [WGT38144.1]
GTnc
  QH639_07490 (PseG) [WGT40598.1]
  QH639_03115 [WGT39803.1]
  QH639_21590 [WGT38377.1]
  QH639_25790 [WGT39150.1]
CE4
  QH639_05960 [WGT40319.1]
  QH639_15310 [WGT37212.1]
  QH639_25900 [WGT39171.1]
  QH639_20770 [WGT38221.1]
CE9
  QH639_13375 (NagA) [WGT36839.1]
CBM50
  QH639_10850 [WGT41248.1]
  QH639_21255 [WGT38316.1]
  QH639_19685 [WGT38025.1]
  QH639_26100 [WGT39210.1]
  QH639_16635 [WGT37451.1]
  QH639_02160 [WGT39623.1]
CBM50+CBM50
  QH639_07185 [WGT40541.1]
  QH639_16890 [WGT37500.1]
CBM50+CBM50+CBM50+GH18
  QH639_11420 [WGT41356.1]
CBM50+CBM50+GH18
  QH639_02970 [WGT41653.1]

Name of this entry: Lysinibacillus sp. 1 U-2021.